A KEGG organism pathway
Organism: Serratia ureilytica (Prokaryotes > Bacteria > Enterobacteria > Serratia)
Projected from a reference pathway through KEGG orthologs, so not all of it need apply to this organism.

[Reactions]
* Succinate + Quinone => Fumarate + Hydroquinone. Quinone + Succinate <=> Hydroquinone + Fumarate (R02164, EC 1.3.5.1). Catalysed by succinate dehydrogenase flavoprotein subunit: sdhA (J0X03_17690); succinate dehydrogenase iron-sulfur subunit: J0X03_17685; succinate dehydrogenase cytochrome b subunit: sdhC (J0X03_17700); succinate dehydrogenase membrane anchor subunit: sdhD (J0X03_17695); succinate dehydrogenase flavoprotein subunit: frdA (J0X03_22200); succinate dehydrogenase iron-sulfur subunit: J0X03_22205; succinate dehydrogenase subunit C: frdC (J0X03_22210); succinate dehydrogenase subunit D: frdD (J0X03_22215).
* Ubiquinone + NADH + H+ => Ubiquinol + NAD+. Ubiquinone + NADH + H+ + 4 H+ <=> Ubiquinol + NAD+ + 4 H+ (R11945, EC 7.1.1.2). Catalysed by NADH-quinone oxidoreductase subunit A: nuoA (J0X03_06965); NADH-quinone oxidoreductase subunit E: nuoE (J0X03_06980); NADH-quinone oxidoreductase subunit F: nuoF (J0X03_06985); NADH-quinone oxidoreductase subunit G: nuoG (J0X03_06990); NADH-quinone oxidoreductase subunit H: nuoH (J0X03_06995); NADH-quinone oxidoreductase subunit I: nuoI (J0X03_07000); NADH-quinone oxidoreductase subunit J: nuoJ (J0X03_07005); NADH-quinone oxidoreductase subunit K: nuoK (J0X03_07010); NADH-quinone oxidoreductase subunit L: nuoL (J0X03_07015); NADH-quinone oxidoreductase subunit M: nuoM (J0X03_07020); NADH-quinone oxidoreductase subunit N: nuoN (J0X03_07025); NADH-quinone oxidoreductase subunit C/D: nuoC (J0X03_06975).

[Other genes on the map]
* J0X03_06970: NADH-quinone oxidoreductase subunit
* J0X03_05860: FAD-dependent oxidoreductase [K03885; EC 1.6.5.9]
* J0X03_14285: NAD(P)/FAD-dependent oxidoreductase [K03885; EC 1.6.5.9]
* cyoE (J0X03_18780): heme o synthase [K02257; EC 2.5.1.141]
* J0X03_18775: cytochrome o ubiquinol oxidase subunit IV [K02300]
* J0X03_18770: cytochrome o ubiquinol oxidase subunit III [K02299]
* cyoB (J0X03_18765): cytochrome o ubiquinol oxidase subunit I [K02298; EC 7.1.1.3]
* cyoA (J0X03_18760): cytochrome o ubiquinol oxidase subunit II [K02297; EC 7.1.1.3]
* J0X03_09600: cytochrome ubiquinol oxidase subunit I [K00425; EC 7.1.1.7]
* cydA (J0X03_17655): cytochrome ubiquinol oxidase subunit I [K00425; EC 7.1.1.7]
* cydB (J0X03_09595): cytochrome d ubiquinol oxidase subunit II [K00426; EC 7.1.1.7]
* cydB (J0X03_17650): cytochrome d ubiquinol oxidase subunit II [K00426; EC 7.1.1.7]
* cydX (J0X03_17645): cytochrome bd-I oxidase subunit CydX [K00424; EC 7.1.1.7]
* atpA (J0X03_23955): F0F1 ATP synthase subunit alpha [K02111; EC 7.1.2.2, 7.2.2.1]
* atpD (J0X03_23945): F0F1 ATP synthase subunit beta [K02112; EC 7.1.2.2, 7.2.2.1]
* atpG (J0X03_23950): F0F1 ATP synthase subunit gamma [K02115]
* atpH (J0X03_23960): F0F1 ATP synthase subunit delta [K02113]
* atpC (J0X03_23940): F0F1 ATP synthase subunit epsilon [K02114]
* atpB (J0X03_23975): F0F1 ATP synthase subunit [K02108]
* atpF (J0X03_23965): F0F1 ATP synthase subunit [K02109]
* atpE (J0X03_23970): F0F1 ATP synthase subunit [K02110]

The pathway described above: Oxidative phosphorylation - Serratia ureilytica
KEGG pathway suri00190
Class: Metabolism > Energy metabolism

[Modules complete in this genome]
* Fumarate reductase, prokaryotes (M00150)
* Cytochrome bd ubiquinol oxidase (M00153)
* NADH:quinone oxidoreductase, prokaryotes (M00144)
* Succinate dehydrogenase, prokaryotes (M00149)
* Cytochrome o ubiquinol oxidase (M00417)
* F-type ATPase, prokaryotes and chloroplasts (M00157)
